L-histidine biosynthesis in Nitrogeniibacter mangrovi

Class: Amino-acid biosynthesis. Proteins placed by automatic annotation (unreviewed entries).

Sub-pathway: L-histidine from 5-phospho-alpha-D-ribose 1-diphosphate
Step 1 of 9: ATP phosphoribosyltransferase (EC 2.4.2.17). Genes: hisG (G3580_14800, A0A6C1B5N0)
  1-(5-phospho-beta-D-ribosyl)-ATP + diphosphate = 5-phospho-alpha-D-ribose 1-diphosphate + ATP [RHEA:18473]
Step 2 of 9: phosphoribosyl-ATP diphosphatase (EC 3.6.1.31). Genes: hisE (G3580_14760, A0A6C1B504)
  1-(5-phospho-beta-D-ribosyl)-ATP + H2O = 1-(5-phospho-beta-D-ribosyl)-5'-AMP + diphosphate + H(+) [RHEA:22828]
Step 3 of 9: phosphoribosyl-AMP cyclohydrolase (EC 3.5.4.19); phosphoribosyl-ATP diphosphatase (EC 3.6.1.31). Genes: hisI (G3580_14765, A0A6C1B508)
  1-(5-phospho-beta-D-ribosyl)-5'-AMP + H2O = 1-(5-phospho-beta-D-ribosyl)-5-[(5-phospho-beta-D-ribosylamino)methylideneamino]imidazole-4-carboxamide [RHEA:20049]
  1-(5-phospho-beta-D-ribosyl)-ATP + H2O = 1-(5-phospho-beta-D-ribosyl)-5'-AMP + diphosphate + H(+) [RHEA:22828]
Step 4 of 9: 1-(5-phosphoribosyl)-5-[(5-phosphoribosylamino)methylideneamino]imidazole-4-carboxamide isomerase (EC 5.3.1.16). Genes: hisA (G3580_14775, A0A6C1B956)
  1-(5-phospho-beta-D-ribosyl)-5-[(5-phospho-beta-D-ribosylamino)methylideneamino]imidazole-4-carboxamide = 5-[(5-phospho-1-deoxy-D-ribulos-1-ylimino)methylamino]-1-(5-phospho-beta-D-ribosyl)imidazole-4-carboxamide [RHEA:15469]
Step 5 of 9: imidazole glycerol-phosphate synthase (EC 4.3.2.10). Genes: hisF (G3580_14770, A0A6C1B5Q7)
  5-[(5-phospho-1-deoxy-D-ribulos-1-ylimino)methylamino]-1-(5-phospho-beta-D-ribosyl)imidazole-4-carboxamide + L-glutamine = D-erythro-1-(imidazol-4-yl)glycerol 3-phosphate + 5-amino-1-(5-phospho-beta-D-ribosyl)imidazole-4-carboxamide + L-glutamate + H(+) [RHEA:24793]
Step 5 of 9: imidazole glycerol-phosphate synthase (EC 4.3.2.10); glutaminase (EC 3.5.1.2). Genes: hisH (G3580_14780, A0A6C1BAH4)
  5-[(5-phospho-1-deoxy-D-ribulos-1-ylimino)methylamino]-1-(5-phospho-beta-D-ribosyl)imidazole-4-carboxamide + L-glutamine = D-erythro-1-(imidazol-4-yl)glycerol 3-phosphate + 5-amino-1-(5-phospho-beta-D-ribosyl)imidazole-4-carboxamide + L-glutamate + H(+) [RHEA:24793]
  L-glutamine + H2O = L-glutamate + NH4(+) [RHEA:15889]
Step 6 of 9: imidazoleglycerol-phosphate dehydratase (EC 4.2.1.19). Genes: hisB (G3580_14785, A0A6C1BC61)
  D-erythro-1-(imidazol-4-yl)glycerol 3-phosphate = 3-(imidazol-4-yl)-2-oxopropyl phosphate + H2O [RHEA:11040]
Step 7 of 9: histidinol-phosphate transaminase (EC 2.6.1.9). Genes: hisC (G3580_06840, A0A6C1B3G3), hisC (G3580_14790, A0A6C1B7I2)
  L-histidinol phosphate + 2-oxoglutarate = 3-(imidazol-4-yl)-2-oxopropyl phosphate + L-glutamate [RHEA:23744]
Step 9 of 9: histidinol dehydrogenase (EC 1.1.1.23). Genes: hisD (G3580_14795, A0A6C1B4Z4)
  L-histidinol + 2 NAD(+) + H2O = L-histidine + 2 NADH + 3 H(+) [RHEA:20641]

Not placed at a step:
Other members. Genes: hisZ (G3580_13630, A0A6C1B562)
